DTTP biosynthesis in Leptospira meyeri

Class: Pyrimidine metabolism. Proteins placed by automatic annotation (unreviewed entries).

Member: thymidylate synthase (FAD) (EC 2.1.1.148). Genes: thyX (CLV96_2435, A0A4R8N0N2)
  dUMP + (6R)-5,10-methylene-5,6,7,8-tetrahydrofolate + NADPH + H(+) = dTMP + (6S)-5,6,7,8-tetrahydrofolate + NADP(+) [RHEA:29043]
